Pentose phosphate pathway in Methylotuvimicrobium alcaliphilum 20Z

Class: Carbohydrate degradation. Proteins placed by automatic annotation (unreviewed entries).

Sub-pathway: D-ribose 5-phosphate from D-ribulose 5-phosphate (non-oxidative stage)
Step 1 of 1: ribose-5-phosphate isomerase (EC 5.3.1.6). Genes: rpiA (MEALZ_3436, G4SV01), rpiA (MEALZ_1472, G4SXW6)
  aldehydo-D-ribose 5-phosphate = D-ribulose 5-phosphate [RHEA:14657]

Sub-pathway: D-glyceraldehyde 3-phosphate and beta-D-fructose 6-phosphate from D-ribose 5-phosphate and D-xylulose 5-phosphate (non-oxidative stage)
Step 2 of 3: transaldolase (EC 2.2.1.2). Genes: tal (MEALZ_3948, G4T0K0)
  D-sedoheptulose 7-phosphate + D-glyceraldehyde 3-phosphate = D-erythrose 4-phosphate + beta-D-fructose 6-phosphate [RHEA:17053]

Sub-pathway: D-ribulose 5-phosphate from D-glucose 6-phosphate (oxidative stage)
Step 1 of 3: glucose-6-phosphate dehydrogenase (NADP(+)) (EC 1.1.1.49); glucose-6-phosphate dehydrogenase [NAD(P)(+)] (EC 1.1.1.363). Genes: zwf1 (MEALZ_3918, G4T0H0), zwf2 (MEALZ_4018, G4T1C5)
  D-glucose 6-phosphate + NADP(+) = 6-phospho-D-glucono-1,5-lactone + NADPH + H(+) [RHEA:15841]
Step 2 of 3: 6-phosphogluconolactonase (EC 3.1.1.31). Genes: pgl (MEALZ_3856, G4SZR1)
  6-phospho-D-glucono-1,5-lactone + H2O = 6-phospho-D-gluconate + H(+) [RHEA:12556]
Step 3 of 3: phosphogluconate dehydrogenase (NADP(+)-dependent, decarboxylating) (EC 1.1.1.44). Genes: gnd (MEALZ_3917, G4T0G9)
  6-phospho-D-gluconate + NADP(+) = D-ribulose 5-phosphate + CO2 + NADPH [RHEA:10116]
